Protein translocation > mitochondrion > inner mitochondrion membrane TIM22 insertion system > component Tim9
Cucumis sativus, MapMan bin assignment (MapMan store resource 536)

Identifier: 23.2.4.3
Parent bin: Protein translocation > mitochondrion > inner mitochondrion membrane TIM22 insertion system

Genes assigned to this bin (1):
- csav3_3g034900
